Pathway: Streptomycin biosynthesis - Francisella sp. MA067296
KEGG pathway frm00521
Organism: Francisella sp. MA067296 (Prokaryotes > Bacteria > other Gammaproteobacteria > Francisella)
The steps and any description are KEGG's general ones. This genome's genes are matched to them by orthology.
Class: Metabolism > Biosynthesis of other secondary metabolites

dTDP-L-Rha biosynthesis, Glc-1P => dTDP-L-Rha (module M00793, partly present)
(1) D-Glucose 1-phosphate => dTDP-glucose. dTTP + D-Glucose 1-phosphate <=> Diphosphate + dTDP-glucose (R02328, EC 2.7.7.24). Catalysed by glucose-1-phosphate thymidylyltransferase: BBG19_0369.
(2) dTDP-glucose => dTDP-4-oxo-6-deoxy-D-glucose. dTDP-glucose <=> dTDP-4-oxo-6-deoxy-D-glucose + H2O (R06513, EC 4.2.1.46). Catalysed by dTDP-glucose 4,6-dehydratase: BBG19_0372.
(3) dTDP-4-oxo-6-deoxy-D-glucose => dTDP-4-dehydro-beta-L-rhamnose. Reaction R06514. No gene is listed for this step.
(4) dTDP-4-dehydro-beta-L-rhamnose => dTDP-L-rhamnose. Reaction R02777. No gene is listed for this step.

Further reactions
* D-Glucose 1-phosphate <=> D-Glucose 6-phosphate (R08639, EC 5.4.2.2). Catalysed by phosphoglucomutase: BBG19_1282.
* 1D-myo-Inositol 3-phosphate => myo-Inositol. 1D-myo-Inositol 3-phosphate + H2O <=> myo-Inositol + Orthophosphate (R01187, EC 3.1.3.25). Catalysed by myo-inositol-1(or 4)-monophosphatase: BBG19_0446.
* D-Glucose => D-Glucose 6-phosphate. ATP + D-Glucose <=> ADP + D-Glucose 6-phosphate (R00299, EC 2.7.1.2). Catalysed by glucokinase: BBG19_1337; glucokinase: BBG19_0526, BBG19_0527.
